MapMan bin: Lipid metabolism > fatty acid metabolism > acetyl-CoA carboxylation > polymeric acetyl-CoA carboxylase complex
Species: Glycine max
Database: MapMan bin assignment (MapMan store resource 533)
Identifier: 5.1.3.2
Parent bin: Lipid metabolism > fatty acid metabolism > acetyl-CoA carboxylation
Child terms with annotated genes: Lipid metabolism > fatty acid metabolism > acetyl-CoA carboxylation > polymeric acetyl-CoA carboxylase complex > carboxyltransferase subunit alpha (3); Lipid metabolism > fatty acid metabolism > acetyl-CoA carboxylation > polymeric acetyl-CoA carboxylase complex > carboxyltransferase subunit beta (1); Lipid metabolism > fatty acid metabolism > acetyl-CoA carboxylation > polymeric acetyl-CoA carboxylase complex > BC-BCCP-BADC subcomplex (11); Lipid metabolism > fatty acid metabolism > acetyl-CoA carboxylation > polymeric acetyl-CoA carboxylase complex > regulatory protein (CTI) (6)

Lipid metabolism > fatty acid metabolism > acetyl-CoA carboxylation > polymeric acetyl-CoA carboxylase complex > carboxyltransferase subunit alpha (3):
ACCA-1, ACCA-2, ACCA-3

Lipid metabolism > fatty acid metabolism > acetyl-CoA carboxylation > polymeric acetyl-CoA carboxylase complex > carboxyltransferase subunit beta (1):
- accD (acetyl-CoA carboxylase beta subunit)

Lipid metabolism > fatty acid metabolism > acetyl-CoA carboxylation > polymeric acetyl-CoA carboxylase complex > BC-BCCP-BADC subcomplex (11):
ACCB-2, ACCC-2, ACCC-3, LOC100792471, LOC100782864, LOC100809495, LOC100782296, LOC100777962, ACCB-1, LOC100807065, LOC100778244

Lipid metabolism > fatty acid metabolism > acetyl-CoA carboxylation > polymeric acetyl-CoA carboxylase complex > regulatory protein (CTI) (6):
LOC100786309 LOC100787910 LOC100791540 LOC100306344 LOC100527765 LOC100305891
